# Non-homologous end-joining - Mycolicibacter terrae
KEGG pathway mter03450
Organism: Mycolicibacter terrae (Prokaryotes > Bacteria > Actinomycetota > Mycolicibacter)
Projected from a reference pathway through KEGG orthologs, so not all of it need apply to this organism.
Class: Genetic Information Processing > Replication and repair

Genes:
4434518_00841: Ku protein [K10979]
4434518_00842: ATP dependent DNA ligase [K01971; EC 6.5.1.1]
4434518_03028: DNA ligase-like protein [K01971; EC 6.5.1.1]
